# Protein biosynthesis > translation initiation > Pre-Initiation Complex (PIC) module > eIF3 mRNA-to-PIC binding complex > component eIF3k

Organism: Brassica rapa
Source: MapMan bin assignment (PLAZA 5.0)

Genes assigned to this bin (3):
- BraA01t00476Z
- BraA03t15230Z
- BraA08t33722Z

Identifier: 17.4.1.3.11
Parent bin: Protein biosynthesis > translation initiation > Pre-Initiation Complex (PIC) module > eIF3 mRNA-to-PIC binding complex
